CDP-diacylglycerol biosynthesis in Schaalia cardiffensis F0333

Class: Phospholipid metabolism. Proteins placed by automatic annotation (unreviewed entries).

Sub-pathway: CDP-diacylglycerol from sn-glycerol 3-phosphate
Step 3 of 3: phosphatidate cytidylyltransferase (EC 2.7.7.41). Genes: cdsA (HMPREF9004_1557, N6X2H9)
  a 1,2-diacyl-sn-glycero-3-phosphate + CTP + H(+) = a CDP-1,2-diacyl-sn-glycerol + diphosphate [RHEA:16229]
